Biotin biosynthesis in Halorhodospira halochloris

Class: Cofactor biosynthesis. Proteins placed by automatic annotation (unreviewed entries).

Sub-pathway: 7,8-diaminononanoate from 8-amino-7-oxononanoate (SAM route)
Step 1 of 1: adenosylmethionine--8-amino-7-oxononanoate transaminase (EC 2.6.1.62). Genes: bioA (HH1059_23390, A0A110B469)
  (8S)-8-amino-7-oxononanoate + S-adenosyl-L-methionine = S-adenosyl-4-methylsulfanyl-2-oxobutanoate + (7R,8S)-7,8-diammoniononanoate [RHEA:16861]

Sub-pathway: biotin from 7,8-diaminononanoate
Step 1 of 2: dethiobiotin synthase (EC 6.3.3.3). Genes: bioD (HH1059_23620, A0A0X8X6I2)
  (7R,8S)-7,8-diammoniononanoate + CO2 + ATP = (4R,5S)-dethiobiotin + ADP + phosphate + 3 H(+) [RHEA:15805]
Step 2 of 2: biotin synthase (EC 2.8.1.6). Genes: bioB (HH1059_23660, A0A0X8X6D9)
  (4R,5S)-dethiobiotin + (sulfur carrier)-SH + 2 reduced [2Fe-2S]-[ferredoxin] + 2 S-adenosyl-L-methionine = (sulfur carrier)-H + biotin + 2 5'-deoxyadenosine + 2 L-methionine + 2 oxidized [2Fe-2S]-[ferredoxin] [RHEA:22060]

Not placed at a step:
Member: malonyl-[acyl-carrier protein] O-methyltransferase (EC 2.1.1.197). Genes: bioC (HH1059_23630, A0A0X8X7G2)
  malonyl-[ACP] + S-adenosyl-L-methionine = malonyl-[ACP] methyl ester + S-adenosyl-L-homocysteine [RHEA:17105]
Member: 8-amino-7-oxononanoate synthase (EC 2.3.1.47). Genes: bioF (HH1059_23650, A0A0X8X6F6)
  6-carboxyhexanoyl-[ACP] + L-alanine + H(+) = (8S)-8-amino-7-oxononanoate + holo-[ACP] + CO2 [RHEA:42288]
